Organism: Mus musculus (translated from human by orthology)

Regulation collected from pathway and interaction resources:
- Mapk14 (Mitogen-activated protein kinase 14) acts on [this gene product] [HPRD, PhosphoPoint, SPIKE; PMID 9878398, 16189514]
- Mapk8 inhibits [this gene product] [InnateDB, PhosphoSite, SIGNOR, iPTMnet; PMID 20510162]
- Binding partners, no direction known: [this gene product] [HINT, HPRD; PMID 10852899]; Aimp2 [HINT, HPRD, HuRI, IntAct; PMID 33961781, 12729910, 12819782, 9878398, 25416956]; Optn [HINT, HuRI; PMID 33961781]; Rars1 [BioGRID, HINT, HPRD, HuRI, Lit-BM-17; PMID 10358004, 17443684, 25288775, 33961781]

Target: Aimp1
Identifier: A0A0G2JDH0